Glutathione metabolism in Paraburkholderia largidicola

Class: Sulfur metabolism. Proteins placed by automatic annotation (unreviewed entries).

Member: glutathione gamma-glutamate hydrolase (EC 3.4.19.13); gamma-glutamyltransferase (EC 2.3.2.2). Genes: PPGU16_09840 (A0A7I8BH22), PPGU16_44450 (A0A7I8BSW1)
  an S-substituted glutathione + H2O = an S-substituted L-cysteinylglycine + L-glutamate [RHEA:59468]
  glutathione + H2O = L-cysteinylglycine + L-glutamate [RHEA:28807]
  an N-terminal (5-L-glutamyl)-[peptide] + an alpha-amino acid = 5-L-glutamyl amino acid + an N-terminal L-alpha-aminoacyl-[peptide] [RHEA:23904]
